Organism: Brassica oleracea
Source: MapMan bin assignment (PLAZA 5.0)

Genes assigned to this bin (1):
- BolC7t46346H

MapMan bin: Phytohormone action > brassinosteroid > conjugation and degradation > brassinosteroid acyltransferase (PIZZA)
Identifier: 11.3.3.4
Parent bin: Phytohormone action > brassinosteroid > conjugation and degradation
